Organism: Phyllostachys edulis
Source: MapMan bin assignment (PLAZA 5.0)

Large subunit (10):
PH02Gene12237, PH02Gene14909, PH02Gene17019, PH02Gene18462, PH02Gene36975, PH02Gene39623, PH02Gene41317, PH02Gene43885, PH02Gene47564, PH02Gene49201

Small subunit (8):
PH02Gene07444, PH02Gene10080, PH02Gene10172, PH02Gene20445, PH02Gene25764, PH02Gene42816, PH02Gene43561, PH02Gene50705

MapMan bin: RNA biosynthesis > RNA polymerase II-dependent transcription > transcription initiation > TFIIa basal transcription factor heterodimer
Identifier: 15.3.3.1
Parent bin: RNA biosynthesis > RNA polymerase II-dependent transcription > transcription initiation
Child terms with annotated genes: RNA biosynthesis > RNA polymerase II-dependent transcription > transcription initiation > TFIIa basal transcription factor heterodimer > large subunit (10); RNA biosynthesis > RNA polymerase II-dependent transcription > transcription initiation > TFIIa basal transcription factor heterodimer > small subunit (8)
